DTDP-L-rhamnose biosynthesis in Corynebacterium suranareeae

Class: Carbohydrate biosynthesis. Proteins placed by automatic annotation (unreviewed entries).

Other members. Genes: rmlCD (N24_0461, A0A160PP92)
